A KEGG organism pathway
Organism: Rhizobium binxianense (Prokaryotes > Bacteria > Alphaproteobacteria > Rhizobium)
Projected from a reference pathway through KEGG orthologs, so not all of it need apply to this organism.

## Reaction sequence 1 (genes listed for only part of it)
Step 1: D-Glyceraldehyde 3-phosphate + Pyruvate <=> 1-Deoxy-D-xylulose 5-phosphate. Pyruvate + D-Glyceraldehyde 3-phosphate <=> 1-Deoxy-D-xylulose 5-phosphate + CO2 (R05636, EC 2.2.1.7). Catalysed by 1-deoxy-D-xylulose-5-phosphate synthase: dxs (PO860_02840).
Step 2: 1-Deoxy-D-xylulose 5-phosphate => 2-C-Methyl-D-erythritol 4-phosphate. 2-C-Methyl-D-erythritol 4-phosphate + NADP+ <=> 1-Deoxy-D-xylulose 5-phosphate + NADPH + H+ (R05688, EC 1.1.1.267). Catalysed by 1-deoxy-D-xylulose-5-phosphate reductoisomerase: dxr (PO860_18755).
Step 3: 2-C-Methyl-D-erythritol 4-phosphate => 4-(Cytidine 5'-diphospho)-2-C-methyl-D-erythritol. 2-C-Methyl-D-erythritol 4-phosphate + CTP <=> 4-(Cytidine 5'-diphospho)-2-C-methyl-D-erythritol + Diphosphate (R05633, EC 2.7.7.60). Catalysed by 2-C-methyl-D-erythritol 4-phosphate cytidylyltransferase / 2-C-methyl-D-erythritol 2,4-cyclodiphosphate synthase: PO860_08445.
Step 4: 4-(Cytidine 5'-diphospho)-2-C-methyl-D-erythritol => 2-Phospho-4-(cytidine 5'-diphospho)-2-C-methyl-D-erythritol. 4-(Cytidine 5'-diphospho)-2-C-methyl-D-erythritol + ATP <=> 2-Phospho-4-(cytidine 5'-diphospho)-2-C-methyl-D-erythritol + ADP (R05634, EC 2.7.1.148). Catalysed by 4-diphosphocytidyl-2-C-methyl-D-erythritol kinase: PO860_02640.
Step 5: 2-Phospho-4-(cytidine 5'-diphospho)-2-C-methyl-D-erythritol => 2-C-Methyl-D-erythritol 2,4-cyclodiphosphate. 2-Phospho-4-(cytidine 5'-diphospho)-2-C-methyl-D-erythritol <=> 2-C-Methyl-D-erythritol 2,4-cyclodiphosphate + CMP (R05637, EC 4.6.1.12). Catalysed by 2-C-methyl-D-erythritol 4-phosphate cytidylyltransferase / 2-C-methyl-D-erythritol 2,4-cyclodiphosphate synthase: PO860_08445.
Step 6: 2-C-Methyl-D-erythritol 2,4-cyclodiphosphate => 1-Hydroxy-2-methyl-2-butenyl 4-diphosphate. 2-C-Methyl-D-erythritol 2,4-cyclodiphosphate + 2 Reduced ferredoxin <=> 1-Hydroxy-2-methyl-2-butenyl 4-diphosphate + H2O + 2 Oxidized ferredoxin (R08689, EC 1.17.7.1). Catalysed by (E)-4-hydroxy-3-methylbut-2-enyl-diphosphate synthase: ispG (PO860_19770). Alternatively: 1-Hydroxy-2-methyl-2-butenyl 4-diphosphate + H2O + Oxidized flavodoxin <=> 2-C-Methyl-D-erythritol 2,4-cyclodiphosphate + Reduced flavodoxin (R10859, EC 1.17.7.3). Catalysed by (E)-4-hydroxy-3-methylbut-2-enyl-diphosphate synthase: ispG.
Step 7: 1-Hydroxy-2-methyl-2-butenyl 4-diphosphate => Isopentenyl diphosphate. 1-Hydroxy-2-methyl-2-butenyl 4-diphosphate + 2 Reduced ferredoxin + 2 H+ <=> Isopentenyl diphosphate + 2 Oxidized ferredoxin + H2O (R05884, EC 1.17.7.4). Catalysed by 4-hydroxy-3-methylbut-2-en-1-yl diphosphate reductase: ispH (PO860_03045).
Step 8: Isopentenyl diphosphate <=> Dimethylallyl diphosphate. Reaction R01123. No gene is listed for this step.

## Reaction sequence 2 (genes listed for only part of it)
Step 1: Dimethylallyl diphosphate + Isopentenyl diphosphate => Geranyl diphosphate. Dimethylallyl diphosphate + Isopentenyl diphosphate <=> Diphosphate + Geranyl diphosphate (R01658, EC 2.5.1.1). Catalysed by farnesyl diphosphate synthase: PO860_19760.
Step 2: Geranyl diphosphate + Isopentenyl diphosphate => trans,trans-Farnesyl diphosphate. Geranyl diphosphate + Isopentenyl diphosphate <=> Diphosphate + trans,trans-Farnesyl diphosphate (R02003, EC 2.5.1.10). Catalysed by farnesyl diphosphate synthase: PO860_19760.
Step 3: trans,trans-Farnesyl diphosphate + Isopentenyl diphosphate => Geranylgeranyl diphosphate. Reaction R02061. No gene is listed for this step.

## Further reactions
* Acetyl-CoA <=> Acetoacetyl-CoA. 2 Acetyl-CoA <=> CoA + Acetoacetyl-CoA (R00238, EC 2.3.1.9). Catalysed by acetyl-CoA C-acetyltransferase: PO860_01110, PO860_19725.
* 1-Hydroxy-2-methyl-2-butenyl 4-diphosphate => Dimethylallyl diphosphate. Dimethylallyl diphosphate + 2 Oxidized ferredoxin + H2O <=> 1-Hydroxy-2-methyl-2-butenyl 4-diphosphate + 2 Reduced ferredoxin + 2 H+ (R08210, EC 1.17.7.4). Catalysed by 4-hydroxy-3-methylbut-2-en-1-yl diphosphate reductase: ispH.
* trans,trans-Farnesyl diphosphate => di-trans,poly-cis-Undecaprenyl diphosphate. trans,trans-Farnesyl diphosphate + 8 Isopentenyl diphosphate <=> di-trans,poly-cis-Undecaprenyl diphosphate + 8 Diphosphate (R06447, EC 2.5.1.31). Catalysed by undecaprenyl diphosphate synthase: PO860_08305.
* trans,trans-Farnesyl diphosphate => all-trans-Octaprenyl diphosphate. trans,trans-Farnesyl diphosphate + 5 Isopentenyl diphosphate <=> all-trans-Octaprenyl diphosphate + 5 Diphosphate (R09248, EC 2.5.1.90). Catalysed by octaprenyl-diphosphate synthase: PO860_02650.

This pathway is Terpenoid backbone biosynthesis - Rhizobium binxianense.
KEGG pathway rbin00900
Class: Metabolism > Metabolism of terpenoids and polyketides

Terpenoids, also known as isoprenoids, are a large class of natural products consisting of isoprene (C5) units. There are two biosynthetic pathways, the mevalonate pathway and the non-mevalonate pathway or the MEP/DOXP pathway, for the terpenoid building blocks: isopentenyl diphosphate (IPP) and dimethylallyl diphosphate (DMAPP). The action of prenyltransferases then generates higher-order building blocks: geranyl diphosphate (GPP), farsenyl diphosphate (FPP), and geranylgeranyl diphosphate (GGPP), which are the precursors of monoterpenoids (C10), sesquiterpenoids (C15), and diterpenoids (C20), respectively. Condensation of these building blocks gives rise to the precursors of sterols (C30) and carotenoids (C40). The MEP/DOXP pathway is absent in higher animals and fungi, but in green plants the MEP/DOXP and mevalonate pathways co-exist in separate cellular compartments. The MEP/DOXP pathway, operating in the plastids, is responsible for the formation of essential oil monoterpenes and linalyl acetate, some sesquiterpenes, diterpenes, and carotenoids and phytol. The mevalonate pathway, operating in the cytosol, gives rise to triterpenes, sterols, and most sesquiterpenes.
